DTTP biosynthesis in Breznakibacter xylanolyticus

Class: Pyrimidine metabolism. Proteins placed by automatic annotation (unreviewed entries).

Member: thymidylate synthase (EC 2.1.1.45). Genes: thyA (LX69_00863, A0A2W7P189)
  dUMP + (6R)-5,10-methylene-5,6,7,8-tetrahydrofolate = 7,8-dihydrofolate + dTMP [RHEA:12104]
